Organism: Magnolia biondii
Source: MapMan bin assignment (PLAZA 5.0)

Genes assigned to this bin (5):
MBI14_g10718_MAGBIO MBI16_g42993_MAGBIO MBI16_g06018_MAGBIO MBI16_g30320_MAGBIO MBI16_g28191_MAGBIO

MapMan bin: RNA biosynthesis > transcriptional regulation > C2C2 transcription factor superfamily > GATA trancription factor families > transcription factor (C-GATA)
Identifier: 15.5.1.3.2
Parent bin: RNA biosynthesis > transcriptional regulation > C2C2 transcription factor superfamily > GATA trancription factor families
